One subsystem of 1816693.3 (emmamglass/ProbioticsAndWomensHealth), a genome-scale metabolic model of Bacillus massiliglaciei: 21 reactions and 30 genes.
The model file names no subsystems; reactions are grouped by the subsystem or pathway that their identifiers have in BiGG, VMH, KEGG or MetaCyc, so a group may be only a fragment of its pathway.
Identifiers like saga:M5M_19155 are KEGG genes, often of other species, which seem to stand in for this genome's matching genes.

reaction | equation | compartment | EC | gene rule | PMID
Quinolinate Synthase | Iminoaspartate + Glycerone-phosphate => Quinolinate + 2 H2O + Phosphate + H+ | cytosol | 2.5.1.72 | saga:M5M_19155 | -
NAD diphosphatase | H2O + NAD => Nicotinamide ribonucleotide + AMP + 2 H+ | cytosol | 3.6.1.22, 3.6.1.9 | mbas:ALGA_0196 or tli:Tlie_0772 | -
Atp:Nicotinamide-Nucleotide Adenylyltransferase, Nucleus | ATP + Nicotinamide ribonucleotide <=> NAD + PPi | cytosol | 2.7.7.1, 2.7.7.18 | mul:MUL_3692 or smf:Smon_0517 or pbut:DTO10_03660 or clt:CM240_1495 | -
ATP:N-ribosylnicotinamide 5'-phosphotransferase | N-Ribosylnicotinamide + ATP <=> ADP + H+ + Nicotinamide ribonucleotide | cytosol | 2.7.1.22 | smf:Smon_0517 | -
Nicotinamide ribonucleotide phosphohydrolase | H2O + Nicotinamide ribonucleotide <=> Phosphate + N-Ribosylnicotinamide | cytosol | 3.1.3.5 | bih:BIP78_1623 or tco:Theco_3574 or pbut:DTO10_09525 or beo:BEH_06365 | -
N-Ribosylnicotinamide:orthophosphate ribosyltransferase | Phosphate + N-Ribosylnicotinamide <=> Nicotinamide + H+ + Ribose 1-phosphate | cytosol | 2.4.2.1 | pasa:BAOM_3229 or pbut:DTO10_02670 | -
Nicotinamidase | H2O + Nicotinamide <=> NH3 + Niacin | cytosol | 3.5.1.19, 3.5.1.4 | tep:TepRe1_1603 | -
Nicotinate Phosphoribosyltransferase | PPi + Nicotinate ribonucleotide <=> Niacin + PRPP | cytosol | 2.4.2.11 | aaxa:NCTC10138_01451 or pbut:DTO10_24615 | -
Nicotinate D-ribonucleoside:orthophosphate ribosyltransferase | Nicotinate D-ribonucleoside + Phosphate <=> H+ + Niacin + Ribose 1-phosphate | cytosol | 2.4.2.1 | pasa:BAOM_3229 or pbut:DTO10_02670 | -
nicotinate:NADP+ 6-oxidoreductase (hydroxylating) | H2O + NADP + Niacin <=> 6-Hydroxynicotinate + NADPH + H+ | cytosol | 1.17.1.5 | gea:GARCT_02058 | -
N-ribosylnicotinamide ribohydrolase | H2O + N-Ribosylnicotinamide => beta-D-Ribofuranose + H+ + Nicotinamide | cytosol | 3.2.2.-, 3.2.2.1 | blr:BRLA_c010040 or far:ABE41_003215 | -
Nicotinamide-D-ribonucleotide amidohydrolase | H2O + Nicotinamide ribonucleotide <=> NH3 + Nicotinate ribonucleotide | cytosol | 3.5.1.42 | bsj:UP17_08160 | -
Deamino-NAD+ nucleotidohydrolase | Deamido-NAD + H2O <=> Nicotinate ribonucleotide + AMP + 2 H+ | cytosol | 3.6.1.22, 3.6.1.9 | mbas:ALGA_0196 or tli:Tlie_0772 | -
Atp:Nicotinamide-Nucleotide Adenylyltransferase, Nucleus | ATP + Nicotinate ribonucleotide => PPi + Deamido-NAD | cytosol | 2.7.7.1, 2.7.7.18 | mul:MUL_3692 or smf:Smon_0517 or pbut:DTO10_03660 or clt:CM240_1495 | -
Nad(+) Synthetase | ATP + NH3 + Deamido-NAD => NAD + PPi + AMP + 2 H+ | cytosol | 6.3.1.5, 6.3.5.1 | ble:BleG1_2142 or bmur:ABE28_011025 | -
Nicotinate D-ribonucleotide phosphohydrolase | H2O + Nicotinate ribonucleotide => Phosphate + Nicotinate D-ribonucleoside | cytosol | 3.1.3.5 | bih:BIP78_1623 or tco:Theco_3574 or pbut:DTO10_09525 or beo:BEH_06365 | -
Maleamate Amidohydrolase | Maleate + NH3 <=> H2O + Maleamate | cytosol | 3.5.1.107 | rhz:RHPLAN_54050 or bpx:BUPH_00081 or brb:EH207_04980 | -
N-Formylmaleamic Acid Amidohydrolase | N-Formyl maleamic acid + H2O <=> Maleamate + Formate + H+ | cytosol | 3.5.1.106 | pve:UC34_12645 | -
Rxnbwi-19.X | ATP + NAD <=> NADP + ADP + H+ | cytosol | 2.7.1.23 | pasa:BAOM_1169 | -
2,5-Dihydroxypyridine:Oxygen 5,6-Oxidoreductase | 2,5-Dihydroxypyridine + O2 => H+ + N-Formyl maleamic acid | cytosol | 1.13.11.9 | kre:GWK63_12515 or pyn:PNA2_1569 | -
Methylitaconate delta2-delta3-isomerase | Methylitaconate <=> Dimethylmaleic acid | cytosol | 5.3.3.6 | nmk:CHR53_15845 | -

Genes: saga:M5M_19155, mbas:ALGA_0196, tli:Tlie_0772, aaxa:NCTC10138_01451, pbut:DTO10_24615, mul:MUL_3692, smf:Smon_0517, pbut:DTO10_03660, clt:CM240_1495, pve:UC34_12645, rhz:RHPLAN_54050, bpx:BUPH_00081, brb:EH207_04980, pasa:BAOM_3229, pbut:DTO10_02670, ble:BleG1_2142, bmur:ABE28_011025, gea:GARCT_02058, pasa:BAOM_1169, bih:BIP78_1623, tco:Theco_3574, pbut:DTO10_09525, beo:BEH_06365, kre:GWK63_12515, pyn:PNA2_1569, blr:BRLA_c010040, far:ABE41_003215, tep:TepRe1_1603, bsj:UP17_08160, nmk:CHR53_15845

Subsystem: Nicotinate and nicotinamide metabolism